DNA replication - Spirosoma endbachense
KEGG pathway senf03030
Organism: Spirosoma endbachense (Prokaryotes > Bacteria > Bacteroidota > Spirosoma)
The steps and any description are KEGG's general ones. This genome's genes are matched to them by orthology.
Class: Genetic Information Processing > Replication and repair

Genes:
  GJR95_08275: 3'-5' exonuclease [K02342; EC 2.7.7.7]
  GJR95_25340: 3'-5' exonuclease [K02342; EC 2.7.7.7]
  GJR95_30100: 3'-5' exonuclease [K02342; EC 2.7.7.7]
  dnaE (GJR95_23390): DNA polymerase III subunit alpha [K02337; EC 2.7.7.7]
  dnaE (GJR95_39220): DNA polymerase III subunit alpha [K02337; EC 2.7.7.7]
  GJR95_19335: DNA polymerase III subunit gamma/tau [K02343; EC 2.7.7.7]
  GJR95_29795: DNA polymerase III subunit delta [K02341; EC 2.7.7.7]
  holA (GJR95_01925): DNA polymerase III subunit delta [K02340; EC 2.7.7.7]
  dnaN (GJR95_04005): DNA polymerase III subunit beta [K02338; EC 2.7.7.7]
  dnaB (GJR95_01800): replicative DNA helicase [K02314; EC 5.6.2.3]
  GJR95_20755: hypothetical protein [K02314; EC 5.6.2.3]
  GJR95_09145: DNA primase [K02316; EC 2.7.7.101]
  ssb (GJR95_09100): single-stranded DNA-binding protein [K03111]
  ssb (GJR95_24475): single-stranded DNA-binding protein [K03111]
  GJR95_22995: ribonuclease H [K03469; EC 3.1.26.4]
  GJR95_04190: ribonuclease HII [K03470; EC 3.1.26.4]
  polA (GJR95_39205): DNA polymerase I [K02335; EC 2.7.7.7]
  ligA (GJR95_40430): NAD-dependent DNA ligase LigA [K01972; EC 6.5.1.2]
